A KEGG organism pathway
Organism: Agreia sp. COWG (Prokaryotes > Bacteria > Actinomycetota > Agreia)
Genes are placed on KEGG's reference pathway by orthology. The organism may not use every step.

## Interactions and regulation (reference wiring, genes placed by orthology)
* Key: -> activation, -| inhibition, => induced expression, =| repressed expression, --- binding, -+- dissociation, ..> indirect effect, -/- lost interaction, ... state change.
* ptsI -> ptsH (phosphorylation)
* ptsH -> AGREI_2414 [celA]; the complex of AGREI_0793 [ulaC] + AGREI_0794 [ulaB] (phosphorylation)
* The complex of AGREI_0793 [ulaC] + AGREI_0794 [ulaB] is linked to L-Ascorbate 6-phosphate (relation type not given)
* AGREI_2414 [celA] is linked to N,N'-Diacetylchitobiose 6'-phosphate/6-Phospho-beta-D-glucosyl-(1,4)-D-glucose (relation type not given)
* ptsH -> AGREI_2862 [fruA] (phosphorylation)
* AGREI_2863 [fruK] is linked to beta-D-Fructose 1,6-bisphosphate (relation type not given)
* Ascorbate is linked to the complex of AGREI_0793 [ulaC] + AGREI_0794 [ulaB] (relation type not given)
* Cellobiose/Chitobiose is linked to AGREI_2414 [celA] (relation type not given)

## Genes
* ptsI (AGREI_2412): Phosphoenolpyruvate-protein phosphotransferase [K08483; EC 2.7.3.9]
* ptsH (AGREI_2413): Phosphocarrier protein HPr [K02784]
* AGREI_2414: PTS system, cellobiose-specific IIB component [K02760; EC 2.7.1.196, 2.7.1.205]
* AGREI_0793: PTS system, mannitol-specific IIA component [K02821; EC 2.7.1.194]
* AGREI_0794: PTS ascorbate transporter subunit IIB [K02822; EC 2.7.1.194]
* AGREI_2862: PTS system, fructose-specific IIA component [K02770; EC 2.7.1.202]
* AGREI_2863: 1-phosphofructokinase [K00882; EC 2.7.1.56]

This pathway is Phosphotransferase system (PTS) - Agreia sp. COWG.
KEGG pathway agx02060
Class: Environmental Information Processing > Membrane transport
